Lipoic acid metabolism - Flavobacterium ammonificans
KEGG pathway fao00785
Organism: Flavobacterium ammonificans (Prokaryotes > Bacteria > Bacteroidota > Flavobacterium)
Derived from the reference map by orthology, which does not show that the pathway is active here.
Class: Metabolism > Metabolism of cofactors and vitamins

## Pyruvate oxidation, pyruvate => acetyl-CoA (module M00307, complete in this genome)
1) Pyruvate + Thiamin diphosphate => 2-(alpha-Hydroxyethyl)thiamine diphosphate. Pyruvate + Thiamin diphosphate <=> 2-(alpha-Hydroxyethyl)thiamine diphosphate + CO2 (R00014, EC 1.2.4.1). Catalysed by pyruvate dehydrogenase E1 component subunit alpha: pdhA (SHINM13_09540); pyruvate dehydrogenase E1 component subunit beta: pdhB (SHINM13_08980).
2) 2-(alpha-Hydroxyethyl)thiamine diphosphate + Enzyme N6-(lipoyl)lysine <=> [Dihydrolipoyllysine-residue acetyltransferase] S-acetyldihydrolipoyllysine + Thiamin diphosphate (R03270, EC 1.2.4.1). Catalysed by pyruvate dehydrogenase E1 component subunit alpha: pdhA; pyruvate dehydrogenase E1 component subunit beta: pdhB.
3) [Dihydrolipoyllysine-residue acetyltransferase] S-acetyldihydrolipoyllysine => Acetyl-CoA + Enzyme N6-(dihydrolipoyl)lysine. Acetyl-CoA + Enzyme N6-(dihydrolipoyl)lysine <=> CoA + [Dihydrolipoyllysine-residue acetyltransferase] S-acetyldihydrolipoyllysine (R02569, EC 2.3.1.12). Catalysed by pyruvate dehydrogenase E2 component (dihydrolipoyllysine-residue acetyltransferase): pdhC (SHINM13_09530).
  Alternative to steps 1-3: Pyruvate => Acetyl-CoA. Pyruvate + CoA + NAD+ <=> Acetyl-CoA + CO2 + NADH + H+ (R00209, EC 1.2.1.104). Catalysed by pyruvate dehydrogenase E1 component subunit alpha: pdhA; pyruvate dehydrogenase E1 component subunit beta: pdhB; dihydrolipoyl dehydrogenase: lpdA2 (SHINM13_13070), lpdA1 (SHINM13_15230); pyruvate dehydrogenase E2 component (dihydrolipoyllysine-residue acetyltransferase): pdhC.
4) Enzyme N6-(dihydrolipoyl)lysine <=> Enzyme N6-(lipoyl)lysine. Enzyme N6-(dihydrolipoyl)lysine + NAD+ <=> Enzyme N6-(lipoyl)lysine + NADH + H+ (R07618, EC 1.8.1.4). Catalysed by dihydrolipoyl dehydrogenase: lpdA2, lpdA1.

## Lipoic acid biosynthesis, plants and bacteria, octanoyl-ACP => dihydrolipoyl-E2/H (module M00881, complete in this genome)
1) Octanoyl-[acp] => [Lipoyl-carrier protein E2]-N6-octanoyl-L-lysine. Octanoyl-[acp] + Lipoyl-carrier protein E2 <=> [Lipoyl-carrier protein E2]-N6-octanoyl-L-lysine + Acyl-carrier protein (R12427, EC 2.3.1.181). Catalysed by lipoyl(octanoyl) transferase: lipB (SHINM13_00460).
2) [Lipoyl-carrier protein E2]-N6-octanoyl-L-lysine => Enzyme N6-(dihydrolipoyl)lysine. [Lipoyl-carrier protein E2]-N6-octanoyl-L-lysine + [Fe-S] cluster scaffold protein carrying a [4Fe-4S]2+ cluster + 2 S-Adenosyl-L-methionine + 2 Reduced [2Fe-2S] ferredoxin + 8 H+ <=> Enzyme N6-(dihydrolipoyl)lysine + [Fe-S] cluster scaffold protein + 2 Hydrogen sulfide + 4 Fe2+ + 2 L-Methionine + 2 5'-Deoxyadenosine + 2 Oxidized [2Fe-2S] ferredoxin (R12423, EC 2.8.1.8). Catalysed by lipoyl synthase: lipA (SHINM13_11370).
3) From the substrate of step 1: Octanoyl-[acp] => [Glycine cleavage system H]-N6-octanoyl-L-lysine. Octanoyl-[acp] + Glycine cleavage system H <=> [Glycine cleavage system H]-N6-octanoyl-L-lysine + Acyl-carrier protein (R12428, EC 2.3.1.181). Catalysed by lipoyl(octanoyl) transferase: lipB.
4) [Glycine cleavage system H]-N6-octanoyl-L-lysine => Dihydrolipoylprotein. [Glycine cleavage system H]-N6-octanoyl-L-lysine + [Fe-S] cluster scaffold protein carrying a [4Fe-4S]2+ cluster + 2 S-Adenosyl-L-methionine + 2 Reduced [2Fe-2S] ferredoxin + 8 H+ <=> Dihydrolipoylprotein + [Fe-S] cluster scaffold protein + 2 Hydrogen sulfide + 4 Fe2+ + 2 L-Methionine + 2 5'-Deoxyadenosine + 2 Oxidized [2Fe-2S] ferredoxin (R12424, EC 2.8.1.8). Catalysed by lipoyl synthase: lipA.

## Glycine cleavage system (module M00621, complete in this genome)
1) Glycine + Lipoylprotein <=> [Protein]-S8-aminomethyldihydrolipoyllysine + CO2 (R03425, EC 1.4.4.2). Catalysed by glycine cleavage system P protein (glycine dehydrogenase): gcvP (SHINM13_09770).
2) [Protein]-S8-aminomethyldihydrolipoyllysine + Tetrahydrofolate <=> Dihydrolipoylprotein + 5,10-Methylenetetrahydrofolate + Ammonia (R04125, EC 2.1.2.10). Catalysed by glycine cleavage system T protein (aminomethyltransferase): gcvT (SHINM13_14190).
3) Dihydrolipoylprotein <=> Lipoylprotein. Dihydrolipoylprotein + NAD+ <=> Lipoylprotein + NADH + H+ (R03815, EC 1.8.1.4). Catalysed by dihydrolipoyl dehydrogenase: lpdA2, lpdA1.
4) From the substrate of step 2: Glycine + Tetrahydrofolate => Ammonia + 5,10-Methylenetetrahydrofolate. Glycine + Tetrahydrofolate + NAD+ <=> 5,10-Methylenetetrahydrofolate + Ammonia + CO2 + NADH + H+ (R01221, EC 1.4.1.27). Catalysed by glycine cleavage system P protein (glycine dehydrogenase): gcvP; dihydrolipoyl dehydrogenase: lpdA2, lpdA1; glycine cleavage system T protein (aminomethyltransferase): gcvT; glycine cleavage system H protein: gcvH (SHINM13_02240).

## Further reactions
  2-Oxoglutarate + Thiamin diphosphate => 3-Carboxy-1-hydroxypropyl-ThPP. 2-Oxoglutarate + Thiamin diphosphate <=> 3-Carboxy-1-hydroxypropyl-ThPP + CO2 (R00621, EC 1.2.4.2). Catalysed by 2-oxoglutarate dehydrogenase E1 component: sucA (SHINM13_07850).
  3-Carboxy-1-hydroxypropyl-ThPP + Enzyme N6-(lipoyl)lysine <=> [Dihydrolipoyllysine-residue succinyltransferase] S-succinyldihydrolipoyllysine + Thiamin diphosphate (R03316, EC 1.2.4.2). Catalysed by 2-oxoglutarate dehydrogenase E1 component: sucA.
  Links Thiamin diphosphate + 3-Methyl-2-oxobutanoic acid and 2-Methyl-1-hydroxypropyl-ThPP. 3-Methyl-2-oxobutanoic acid + Thiamin diphosphate <=> 2-Methyl-1-hydroxypropyl-ThPP + CO2 (R07599, EC 1.2.4.4). Catalysed by 2-oxoisovalerate dehydrogenase E1 component: bfmBA (SHINM13_17250).
  Links 2-Methyl-1-hydroxypropyl-ThPP + Enzyme N6-(lipoyl)lysine and Thiamin diphosphate + [Dihydrolipoyllysine-residue (2-methylpropanoyl)transferase] S-(2-methylpropanoyl)dihydrolipoyllysine. 2-Methyl-1-hydroxypropyl-ThPP + Enzyme N6-(lipoyl)lysine <=> [Dihydrolipoyllysine-residue (2-methylpropanoyl)transferase] S-(2-methylpropanoyl)dihydrolipoyllysine + Thiamin diphosphate (R07600, EC 1.2.4.4). Catalysed by 2-oxoisovalerate dehydrogenase E1 component: bfmBA.
  Links Thiamin diphosphate + 4-Methyl-2-oxopentanoate and 3-Methyl-1-hydroxybutyl-ThPP. 4-Methyl-2-oxopentanoate + Thiamin diphosphate <=> 3-Methyl-1-hydroxybutyl-ThPP + CO2 (R07601, EC 1.2.4.4). Catalysed by 2-oxoisovalerate dehydrogenase E1 component: bfmBA.
  Links 3-Methyl-1-hydroxybutyl-ThPP + Enzyme N6-(lipoyl)lysine and Thiamin diphosphate + [Dihydrolipoyllysine-residue (2-methylpropanoyl)transferase] S-(3-methylbutanoyl)dihydrolipoyllysine. 3-Methyl-1-hydroxybutyl-ThPP + Enzyme N6-(lipoyl)lysine <=> [Dihydrolipoyllysine-residue (2-methylpropanoyl)transferase] S-(3-methylbutanoyl)dihydrolipoyllysine + Thiamin diphosphate (R07602, EC 1.2.4.4). Catalysed by 2-oxoisovalerate dehydrogenase E1 component: bfmBA.
  Links Thiamin diphosphate + (S)-3-Methyl-2-oxopentanoic acid and 2-Methyl-1-hydroxybutyl-ThPP. (S)-3-Methyl-2-oxopentanoic acid + Thiamin diphosphate <=> 2-Methyl-1-hydroxybutyl-ThPP + CO2 (R07603, EC 1.2.4.4). Catalysed by 2-oxoisovalerate dehydrogenase E1 component: bfmBA.
  Links 2-Methyl-1-hydroxybutyl-ThPP + Enzyme N6-(lipoyl)lysine and Thiamin diphosphate + [Dihydrolipoyllysine-residue (2-methylpropanoyl)transferase] S-(2-methylbutanoyl)dihydrolipoyllysine. 2-Methyl-1-hydroxybutyl-ThPP + Enzyme N6-(lipoyl)lysine <=> [Dihydrolipoyllysine-residue (2-methylpropanoyl)transferase] S-(2-methylbutanoyl)dihydrolipoyllysine + Thiamin diphosphate (R07604, EC 1.2.4.4). Catalysed by 2-oxoisovalerate dehydrogenase E1 component: bfmBA.
  [Dihydrolipoyllysine-residue succinyltransferase] S-glutaryldihydrolipoyllysine => Enzyme N6-(dihydrolipoyl)lysine + Glutaryl-CoA. Glutaryl-CoA + Enzyme N6-(dihydrolipoyl)lysine <=> CoA + [Dihydrolipoyllysine-residue succinyltransferase] S-glutaryldihydrolipoyllysine (R02571, EC 2.3.1.61). Catalysed by 2-oxoglutarate dehydrogenase E2 component (dihydrolipoamide succinyltransferase): sucB (SHINM13_07880), bfmBB (SHINM13_19700).
  [Dihydrolipoyllysine-residue succinyltransferase] S-succinyldihydrolipoyllysine => Succinyl-CoA + Enzyme N6-(dihydrolipoyl)lysine. Succinyl-CoA + Enzyme N6-(dihydrolipoyl)lysine <=> CoA + [Dihydrolipoyllysine-residue succinyltransferase] S-succinyldihydrolipoyllysine (R02570, EC 2.3.1.61). Catalysed by 2-oxoglutarate dehydrogenase E2 component (dihydrolipoamide succinyltransferase): sucB, bfmBB.

## Modules complete in this genome
  Glycine cleavage system (M00621)
  Pyruvate oxidation, pyruvate => acetyl-CoA (M00307)
  Lipoic acid biosynthesis, plants and bacteria, octanoyl-ACP => dihydrolipoyl-E2/H (M00881)
